Organism: Aspergillus oryzae RIB40. Proteins placed by automatic annotation (unreviewed entries).

Member: triose-phosphate isomerase (EC 5.3.1.1). Genes: AO090026000543 (Q2UEP1)
  D-glyceraldehyde 3-phosphate = dihydroxyacetone phosphate [RHEA:18585]
Member: phosphoenolpyruvate carboxykinase (ATP) (EC 4.1.1.49). Genes: AO090003000174 (Q2UM22)
  oxaloacetate + ATP = phosphoenolpyruvate + ADP + CO2 [RHEA:18617]
Member: pyruvate carboxylase (EC 6.4.1.1). Genes: AO090023000801 (Q2UGL1)
  hydrogencarbonate + pyruvate + ATP = oxaloacetate + ADP + phosphate + H(+) [RHEA:20844]

Pathway: gluconeogenesis (carbohydrate biosynthesis) in Aspergillus oryzae RIB40.
